NAC005 targets
Arabidopsis thaliana, PlantRegMap

Transcription factor gene: AT1G02250
Family: NAC
Product: NAC domain containing protein 5
Method: promoter motif matches that lie in conserved elements or pass the FunTFBS conservation filter

Targets with a functional binding site (FunTFBS) (46):
ABCA3, AT1G10220, AT1G23460, AT1G58120, AT1G58122, AT1G61610, AT1G65170, AT2G21480, AT2G28810, AT2G35470, AT2G35480, AT2G38790, AT2G38830, AT2G41730, AT3G04660, AT3G16200, AT3G18180, AT3G45730, AT3G46070, AT3G49640, AT3G60328, AT4G00234, AT4G04404, AT4G18450, AT4G26180,
AT5G11830, AT5G17830, AT5G21900, AT5G39000, AT5G40080, AT5G52780, AT5G55270, ATL1F, bZIP43, CNGC15, CRF5, GAUT2, GSL05, HAC2, HT1, MGP4, PERK11, PHOT1, RHL41, RIC5, WRKY31

Targets with a motif in a conserved element (165):
A7, AAC3, AGL105, APX3, ARFD1B, ARI12, AT-HSFB2B, AT1G03440, AT1G04810, AT1G05060, AT1G06330, AT1G07460, AT1G07500, AT1G08910, AT1G09170, AT1G12990, AT1G13920, AT1G16000, AT1G16680, AT1G20180, AT1G21340, AT1G23270, AT1G23450, AT1G23710, AT1G26680,
AT1G30757, AT1G36922, AT1G49390, AT1G49980, AT1G52680, AT1G60240, AT1G74870, AT1G78010, AT1G79030, AT2G01554, AT2G01780, AT2G07752, AT2G07753, AT2G07761, AT2G07762, AT2G18193, AT2G20970, AT2G21760, AT2G27730, AT2G33000, AT2G33855, AT2G39650, AT2G46190, AT2G46995, AT3G01085,
AT3G03060, AT3G05170, AT3G10526, AT3G13900, AT3G18670, AT3G26990, AT3G27880, AT3G52630, AT3G55550, AT3G56180, AT3G57570, AT3G57960, AT3G61750, AT4G02425, AT4G04980, AT4G08160, AT4G08895, AT4G09630, AT4G12590, AT4G22758, AT4G24170, AT4G29710, AT4G30380, AT4G33490, AT4G34215,
AT4G39110, AT5G02460, AT5G07790, AT5G10690, AT5G10695, AT5G14460, AT5G15110, AT5G16930, AT5G17760, AT5G22870, AT5G24316, AT5G25320, AT5G25340, AT5G26100, AT5G35580, AT5G38610, AT5G40690, AT5G42092, AT5G46380, AT5G46390, AT5G48690, AT5G54540, AT5G55980, AT5G56790, AT5G60285,
AT5G61800, AT5G62065, ATCG00010, ATLIG4, ATMG00340, ATMG00350, ATMG00600, ATMG00790, ATMG00800, BOR5, bZIP6, bZIP7, CAX6, CNGC7, COBL1, CPUORF7, CRF6, CYP718, EC1.3, EXPA12, ftsh10, GA3OX1, GC4, GEX1, HDG7,
IDD12, INP1, KDTA, LGO, MAN6, MAP65-8, MEF18, MIF3, MSS1, MTM1, MYB83, NAC071, NAC073, NAC077, NAC103, NAC13, NAGK, OBP2, PDE247, PTAC16, PXY, RAD51, RLP55, ROPGEF8, RR17,
RTFL11, RTM2, SEOR1, SPP2, SRF4, SRO3, TEJ, TFIIB, TRM30, TSO2, UBP13, UMAMIT3, UNE1, WOX11, YUC8
